DTTP biosynthesis in Streptomyces finlayi

Class: Pyrimidine metabolism. Proteins placed by automatic annotation (unreviewed entries).

Member: thymidylate synthase (FAD) (EC 2.1.1.148). Genes: thyX (F0344_08275, A0A7G7BGZ0), thyX (F0344_12305, A0A7G7BIX6)
  dUMP + (6R)-5,10-methylene-5,6,7,8-tetrahydrofolate + NADPH + H(+) = dTMP + (6S)-5,6,7,8-tetrahydrofolate + NADP(+) [RHEA:29043]
